Solute transport > carrier-mediated transport > MFS superfamily > solute transporter (UNE2)
Physcomitrium patens, MapMan bin assignment (PLAZA 5.0)

Identifier: 24.2.2.17
Parent bin: Solute transport > carrier-mediated transport > MFS superfamily

Genes assigned to this bin (6):
LOC112280228, LOC112282242, LOC112283276, LOC112284136, LOC112293350, Pp3c3_26220
